MapMan bin: RNA biosynthesis > transcriptional regulation > transcription factor (bHLH)
Species: Spirodela polyrhiza
Database: MapMan bin assignment (PLAZA 5.0)
Identifier: 15.5.30
Parent bin: RNA biosynthesis > transcriptional regulation

Genes assigned to this bin (106):
- Spipo6G0039300
- Spipo0G0138300
- Spipo19G0011600
- Spipo16G0020500
- Spipo13G0027100
- Spipo0G0154500
- Spipo11G0049000
- Spipo8G0064000
- Spipo6G0041200
- Spipo28G0004200
- Spipo26G0027000
- Spipo4G0062100
- Spipo22G0040700
- Spipo21G0025300
- Spipo4G0090900
- Spipo13G0031700
- Spipo2G0056200
- Spipo18G0034900
- Spipo3G0094800
- Spipo6G0041600
- Spipo6G0016300
- Spipo15G0021500
- Spipo6G0041100
- Spipo0G0106900
- Spipo6G0020000
- Spipo15G0001700
- Spipo1G0068700
- Spipo6G0041700
- Spipo0G0119800
- Spipo2G0107000
- Spipo13G0027200
- Spipo0G0055600
- Spipo8G0037900
- Spipo6G0041300
- Spipo0G0129300
- Spipo16G0027400
- Spipo1G0077400
- Spipo5G0021700
- Spipo4G0067600
- Spipo4G0018600
- Spipo16G0029700
- Spipo10G0049800
- Spipo3G0093200
- Spipo12G0015100
- Spipo7G0009400
- Spipo17G0012400
- Spipo4G0044300
- Spipo32G0006400
- Spipo21G0028000
- Spipo14G0021700
- Spipo17G0016400
- Spipo0G0141700
- Spipo28G0003900
- Spipo10G0038200
- Spipo8G0051500
- Spipo28G0022400
- Spipo5G0011800
- Spipo22G0031100
- Spipo5G0040800
- Spipo1G0068800
- Spipo10G0022600
- Spipo25G0005800
- Spipo2G0058000
- Spipo10G0014800
- Spipo6G0052700
- Spipo1G0030900
- Spipo18G0016100
- Spipo17G0023400
- Spipo7G0049300
- Spipo25G0018200
- Spipo4G0113200
- Spipo0G0079800
- Spipo23G0012400
- Spipo12G0035300
- Spipo4G0017100
- Spipo14G0053900
- Spipo11G0036800
- Spipo6G0025700
- Spipo2G0090700
- Spipo1G0124800
- Spipo12G0056300
- Spipo14G0054200
- Spipo18G0027600
- Spipo27G0007100
- Spipo14G0011300
- Spipo1G0014100
- Spipo0G0177000
- Spipo15G0002000
- Spipo0G0178700
- Spipo12G0051200
- Spipo4G0089600
- Spipo2G0038500
- Spipo0G0184500
- Spipo19G0034700
- Spipo8G0021500
- Spipo17G0000700
- Spipo7G0006000
- Spipo15G0027500
- Spipo13G0048400
- Spipo26G0002300
- Spipo25G0017500
- Spipo10G0023000
- Spipo8G0047400
- Spipo2G0126200
- Spipo0G0136300
- Spipo22G0007100
